# Cytoskeleton organisation > microtubular network > microtubule dynamics > cortical microtubule organisation > Exocyst complex recruiting factor (VETH)

Organism: Solanum lycopersicum
Source: MapMan bin assignment (PLAZA 5.0)

Genes assigned to this bin (2):
- LOC101258634 (filament-like plant protein 3)
- LOC101261129 (filament-like plant protein)

Identifier: 20.1.5.4.1
Parent bin: Cytoskeleton organisation > microtubular network > microtubule dynamics > cortical microtubule organisation
